Peptidoglycan biosynthesis - Bartonella bacilliformis
KEGG pathway bbk00550
Organism: Bartonella bacilliformis (Prokaryotes > Bacteria > Alphaproteobacteria > Bartonella)
The steps and any description are KEGG's general ones. This genome's genes are matched to them by orthology.
Class: Metabolism > Glycan biosynthesis and metabolism

Reactions:
* UDP-N-acetyl-alpha-D-glucosamine => UDP-N-acetyl-3-(1-carboxyvinyl)-D-glucosamine. Phosphoenolpyruvate + UDP-N-acetyl-alpha-D-glucosamine <=> UDP-N-acetyl-3-(1-carboxyvinyl)-D-glucosamine + Orthophosphate (R00660, EC 2.5.1.7). Catalysed by UDP-N-acetylglucosamine 1-carboxyvinyltransferase: murA (BARBAKC583_0201).
* UDP-N-acetyl-3-(1-carboxyvinyl)-D-glucosamine => UDP-N-acetylmuramate. UDP-N-acetylmuramate + NAD+ <=> UDP-N-acetyl-3-(1-carboxyvinyl)-D-glucosamine + NADH + H+ (R03191, EC 1.3.1.98). Catalysed by UDP-N-acetylmuramate dehydrogenase: murB (BARBAKC583_0945).
* UDP-N-acetylmuramate => UDP-N-acetylmuramoyl-L-alanine. ATP + UDP-N-acetylmuramate + L-Alanine <=> ADP + Orthophosphate + UDP-N-acetylmuramoyl-L-alanine (R03193, EC 6.3.2.8). Catalysed by UDP-N-acetylmuramate--alanine ligase: murC (BARBAKC583_0946).
* UDP-N-acetylmuramoyl-L-alanine => UDP-N-acetylmuramoyl-L-alanyl-D-glutamate. ATP + UDP-N-acetylmuramoyl-L-alanine + D-Glutamate <=> ADP + Orthophosphate + UDP-N-acetylmuramoyl-L-alanyl-D-glutamate (R02783, EC 6.3.2.9). Catalysed by UDP-N-acetylmuramoylalanine--D-glutamate ligase: murD (BARBAKC583_0949).
* UDP-N-acetylmuramoyl-L-alanyl-gamma-D-glutamyl-L-lysine + D-Alanyl-D-alanine => UDPMurNAc(oyl-L-Ala-D-gamma-Glu-L-Lys-D-Ala-D-Ala). ATP + UDP-N-acetylmuramoyl-L-alanyl-gamma-D-glutamyl-L-lysine + D-Alanyl-D-alanine <=> ADP + Orthophosphate + UDPMurNAc(oyl-L-Ala-D-gamma-Glu-L-Lys-D-Ala-D-Ala) (R04573, EC 6.3.2.10). Catalysed by UDP-N-acetylmuramoyl-tripeptide--D-alanyl-D-alanine ligase: murF (BARBAKC583_0951).
* UDPMurNAc(oyl-L-Ala-D-gamma-Glu-L-Lys-D-Ala-D-Ala) + di-trans,poly-cis-Undecaprenyl phosphate => MurAc(oyl-L-Ala-D-gamma-Glu-L-Lys-D-Ala-D-Ala)-diphospho-undecaprenol. UDPMurNAc(oyl-L-Ala-D-gamma-Glu-L-Lys-D-Ala-D-Ala) + di-trans,poly-cis-Undecaprenyl phosphate <=> UMP + MurAc(oyl-L-Ala-D-gamma-Glu-L-Lys-D-Ala-D-Ala)-diphospho-undecaprenol (R05629, EC 2.7.8.13). Catalysed by phospho-N-acetylmuramoyl-pentapeptide-transferase: mraY (BARBAKC583_0950).
* MurAc(oyl-L-Ala-D-gamma-Glu-L-Lys-D-Ala-D-Ala)-diphospho-undecaprenol => Undecaprenyl-diphospho-N-acetylmuramoyl-(N-acetylglucosamine)-L-alanyl-gamma-D-glutamyl-L-lysyl-D-alanyl-D-alanine. MurAc(oyl-L-Ala-D-gamma-Glu-L-Lys-D-Ala-D-Ala)-diphospho-undecaprenol + UDP-N-acetyl-alpha-D-glucosamine <=> Undecaprenyl-diphospho-N-acetylmuramoyl-(N-acetylglucosamine)-L-alanyl-gamma-D-glutamyl-L-lysyl-D-alanyl-D-alanine + UDP (R05662, EC 2.4.1.227). Catalysed by UDP-N-acetylglucosamine--N-acetylmuramyl-(pentapeptide) pyrophosphoryl-undecaprenol N-acetylglucosamine transferase: murG (BARBAKC583_0947).
* UDP-N-acetylmuramoyl-L-alanyl-D-glutamate => UDP-N-acetylmuramoyl-L-alanyl-gamma-D-glutamyl-meso-2,6-diaminopimelate. ATP + UDP-N-acetylmuramoyl-L-alanyl-D-glutamate + meso-2,6-Diaminoheptanedioate <=> ADP + Orthophosphate + UDP-N-acetylmuramoyl-L-alanyl-gamma-D-glutamyl-meso-2,6-diaminopimelate (R02788, EC 6.3.2.13). Catalysed by UDP-N-acetylmuramoyl-L-alanyl-D-glutamate--2,6-diaminopimelate ligase: murE (BARBAKC583_0952).
* UDP-N-acetylmuramoyl-L-alanyl-gamma-D-glutamyl-meso-2,6-diaminopimelate + D-Alanyl-D-alanine => UDP-N-acetylmuramoyl-L-alanyl-D-glutamyl-6-carboxy-L-lysyl-D-alanyl-D-alanine. ATP + UDP-N-acetylmuramoyl-L-alanyl-gamma-D-glutamyl-meso-2,6-diaminopimelate + D-Alanyl-D-alanine <=> ADP + Orthophosphate + UDP-N-acetylmuramoyl-L-alanyl-D-glutamyl-6-carboxy-L-lysyl-D-alanyl-D-alanine (R04617, EC 6.3.2.10). Catalysed by UDP-N-acetylmuramoyl-tripeptide--D-alanyl-D-alanine ligase: murF.
* UDP-N-acetylmuramoyl-L-alanyl-D-glutamyl-6-carboxy-L-lysyl-D-alanyl-D-alanine + di-trans,poly-cis-Undecaprenyl phosphate => Undecaprenyl-diphospho-N-acetylmuramoyl-L-alanyl-D-glutamyl-meso-2,6-diaminopimeloyl-D-alanyl-D-alanine. UDP-N-acetylmuramoyl-L-alanyl-D-glutamyl-6-carboxy-L-lysyl-D-alanyl-D-alanine + di-trans,poly-cis-Undecaprenyl phosphate <=> UMP + Undecaprenyl-diphospho-N-acetylmuramoyl-L-alanyl-D-glutamyl-meso-2,6-diaminopimeloyl-D-alanyl-D-alanine (R05630, EC 2.7.8.13). Catalysed by phospho-N-acetylmuramoyl-pentapeptide-transferase: mraY.
* Undecaprenyl-diphospho-N-acetylmuramoyl-L-alanyl-D-glutamyl-meso-2,6-diaminopimeloyl-D-alanyl-D-alanine => Undecaprenyl-diphospho-N-acetylmuramoyl-(N-acetylglucosamine)-L-alanyl-D-glutamyl-meso-2,6-diaminopimeloyl-D-alanyl-D-alanine. Undecaprenyl-diphospho-N-acetylmuramoyl-L-alanyl-D-glutamyl-meso-2,6-diaminopimeloyl-D-alanyl-D-alanine + UDP-N-acetyl-alpha-D-glucosamine <=> Undecaprenyl-diphospho-N-acetylmuramoyl-(N-acetylglucosamine)-L-alanyl-D-glutamyl-meso-2,6-diaminopimeloyl-D-alanyl-D-alanine + UDP (R05032, EC 2.4.1.227). Catalysed by UDP-N-acetylglucosamine--N-acetylmuramyl-(pentapeptide) pyrophosphoryl-undecaprenol N-acetylglucosamine transferase: murG.
* UDP-N-acetyl-3-(1-carboxyvinyl)-D-glucosamine => UDP-N-acetylmuramate. UDP-N-acetylmuramate + NADP+ <=> UDP-N-acetyl-3-(1-carboxyvinyl)-D-glucosamine + NADPH + H+ (R03192, EC 1.3.1.98). Catalysed by UDP-N-acetylmuramate dehydrogenase: murB.
* D-Alanine <=> D-Alanyl-D-alanine. ATP + 2 D-Alanine <=> ADP + Orthophosphate + D-Alanyl-D-alanine (R01150, EC 6.3.2.4). Catalysed by D-alanine-D-alanine ligase: ddlB (BARBAKC583_0944).
* di-trans,poly-cis-Undecaprenyl diphosphate => di-trans,poly-cis-Undecaprenyl phosphate. di-trans,poly-cis-Undecaprenyl diphosphate + H2O <=> di-trans,poly-cis-Undecaprenyl phosphate + Orthophosphate (R05627, EC 3.6.1.27). Catalysed by undecaprenyl-diphosphatase: BARBAKC583_0495.

Other genes on the map:
* mtgA (BARBAKC583_0121): monofunctional biosynthetic peptidoglycan transglycosylase [K03814; EC 2.4.99.28]
* BARBAKC583_0803: penicillin-binding protein, 1A [K05366; EC 2.4.99.28, 3.4.16.4]
* BARBAKC583_0953: putative penicillin binding protein [K03587; EC 3.4.16.4]
* BARBAKC583_0577: D-alanyl-D-alanine carboxypeptidase [K07258; EC 3.4.16.4]
